Organism: Hymenobacter gummosus. Proteins placed by automatic annotation (unreviewed entries).

Sub-pathway: acetyl-CoA from acetate
Step 1 of 2: acetate kinase (EC 2.7.2.1). Genes: ackA (EJV47_22210, A0A431TX04)
  acetate + ATP = acetyl phosphate + ADP [RHEA:11352]
Step 2 of 2: phosphate acetyltransferase (EC 2.3.1.8). Genes: EJV47_22180 (A0A431TXM4)
  acetyl-CoA + phosphate = acetyl phosphate + CoA [RHEA:19521]

Pathway: acetyl-CoA biosynthesis (metabolic intermediate biosynthesis) in Hymenobacter gummosus.
